Bacterial cellulose biosynthesis in Methylorubrum extorquens AM1

Class: Glycan metabolism. Proteins placed by automatic annotation (unreviewed entries).

Member: cellulose synthase (UDP-forming) (EC 2.4.1.12). Genes: celA (MexAM1_META1p1167, C5AXY6)
  [(1->4)-beta-D-glucosyl](n) + UDP-alpha-D-glucose = [(1->4)-beta-D-glucosyl](n+1) + UDP + H(+) [RHEA:19929]
Other members. Genes: MexAM1_META1p1168 (C5AXY7)
